Nucleotide Salvage Pathway in Agarivorans gilvus WH0801
Subsystem of EMBL GEMs Agarivorans gilvus WH0801, a genome-scale metabolic model of Agarivorans gilvus WH0801. It holds 120 reactions and 78 genes.
The model file names no subsystems; reactions are grouped by the subsystem or pathway that their identifiers have in BiGG, VMH, KEGG or MetaCyc, so a group may be only a fragment of its pathway.

reaction | equation | compartment | EC | gene rule | PMID
Adenylate kinase | AMP + ATP <=> 2 ADP | cytosol | 2.7.4.3 | WP_055731853.1 | -
Adentylate kinase (GTP) | AMP + GTP <=> ADP + GDP | cytosol | 2.7.4.4 | WP_055731853.1 | -
Adenylate cyclase | ATP => CAMP + Diphosphate | cytosol | 4.6.1.1 | WP_055732121.1 or WP_055733847.1 or WP_083481610.1 | -
3',5'-cyclic-nucleotide phosphodiesterase | CAMP + H2O => AMP + H+ | cytosol | 3.1.4.53 | WP_055731696.1 or WP_083481541.1 or WP_083481767.1 | -
Ap4A synthetase | 2 ATP + H+ => P1,P4-Bis(5'-adenosyl) tetraphosphate + Diphosphate | cytosol | 2.7.7 | WP_055734978.1 | -
Ap4A hydrolase | P1,P4-Bis(5'-adenosyl) tetraphosphate + H2O => 2 ADP + 2 H+ | cytosol | 3.6.1.41 | WP_055732018.1 or WP_055734030.1 or WP_055734264.1 | -
ATP amine hydrolysis (spontaneous) | ATP + H+ + H2O => ITP + Ammonium | cytosol | 3.5.4.18 | none (spontaneous) | -
Adentylate kinase (ITP) | AMP + ITP <=> ADP + IDP | cytosol | - | WP_055731853.1 | -
Nucleoside-triphosphatase (ITP) | H2O + ITP => H+ + IDP + Phosphate | cytosol | 3.6.1.5 | WP_055734010.1 or WP_055734435.1 | -
Nucleoside triphosphate pyrophosphorylase (itp) | H2O + ITP => H+ + IMP + Diphosphate | cytosol | 3.6.1.8 | WP_055734369.1 | -
5'-nucleotidase (IMP) | H2O + IMP => Inosine + Phosphate | cytosol | 3.1.3.5 | WP_055732260.1 or WP_055734968.1 | -
Inosine hydrolase | H2O + Inosine => Hypoxanthine + D-Ribose | cytosol | 3.2.2.8 | WP_055734485.1 | -
Hypoxanthine phosphoribosyltransferase (Hypoxanthine) | Hypoxanthine + 5-Phospho-alpha-D-ribose 1-diphosphate => IMP + Diphosphate | cytosol | 2.4.2.8 | WP_055734105.1 or WP_055734488.1 | -
Purine-nucleoside phosphorylase (Inosine) | Inosine + Phosphate <=> Hypoxanthine + Alpha-D-Ribose 1-phosphate | cytosol | 2.4.2.15 | WP_055734307.1 | -
Purine-nucleoside phosphorylase (Deoxyinosine) | Deoxyinosine + Phosphate <=> 2-Deoxy-D-ribose 1-phosphate + Hypoxanthine | cytosol | 2.4.2.4 | WP_055734307.1 | -
Deoxyuridine phosphorylase | Deoxyuridine + Phosphate <=> 2-Deoxy-D-ribose 1-phosphate + Uracil | cytosol | 2.4.2.4 | WP_055734305.1 or WP_055734307.1 | -
Purine-nucleoside phosphorylase (Deoxyadenosine) | Deoxyadenosine + Phosphate <=> 2-Deoxy-D-ribose 1-phosphate + Adenine | cytosol | 2.4.2.1 | WP_055734307.1 | -
Purine-nucleoside phosphorylase (Deoxyguanosine) | Deoxyguanosine + Phosphate <=> 2-Deoxy-D-ribose 1-phosphate + Guanine | cytosol | 2.4.2.4 | WP_055734307.1 | -
Thymidine phosphorylase | Phosphate + Thymidine <=> 2-Deoxy-D-ribose 1-phosphate + Thymine | cytosol | 2.4.2.4 | WP_055734305.1 | -
Guanine deaminase | Guanine + H+ + H2O => Ammonium + Xanthine | cytosol | 3.5.4.3 | WP_055731328.1 or WP_055734990.1 | -
Purine-nucleoside phosphorylase (Xanthosine) | Phosphate + Xanthosine <=> Alpha-D-Ribose 1-phosphate + Xanthine | cytosol | 2.4.2.1 | WP_055734307.1 | -
Purine-nucleoside phosphorylase (Adenosine) | Adenosine + Phosphate <=> Adenine + Alpha-D-Ribose 1-phosphate | cytosol | 2.4.2.1 | WP_055734307.1 | -
Adenine phosphoribosyltransferase | Adenine + 5-Phospho-alpha-D-ribose 1-diphosphate => AMP + Diphosphate | cytosol | 2.4.2.8 | WP_055731420.1 | -
Purine-nucleoside phosphorylase (Guanosine) | Guanosine + Phosphate <=> Guanine + Alpha-D-Ribose 1-phosphate | cytosol | 2.4.2.15 | WP_055734307.1 | -
Guanine phosphoribosyltransferase | Guanine + 5-Phospho-alpha-D-ribose 1-diphosphate => GMP + Diphosphate | cytosol | 2.4.2.8 | WP_055734105.1 or WP_055734488.1 | -
Guanylate kinase (GMP:ATP) | ATP + GMP <=> ADP + GDP | cytosol | 2.7.4.8 | WP_055733436.1 | -
5'-nucleotidase (GMP) | GMP + H2O => Guanosine + Phosphate | cytosol | 3.1.3.5 | WP_055732260.1 or WP_055732681.1 or WP_055734968.1 | -
Guanosine kinase | ATP + Guanosine => ADP + GMP + H+ | cytosol | 2.7.1.73 | WP_055731375.1 | -
Pyrimidine-nucleoside phosphorylase (uracil) | Phosphate + Uridine <=> Alpha-D-Ribose 1-phosphate + Uracil | cytosol | 2.4.2.3 | WP_055733943.1 | -
Uracil phosphoribosyltransferase | 5-Phospho-alpha-D-ribose 1-diphosphate + Uracil => Diphosphate + UMP | cytosol | 2.4.2.9 | WP_055734686.1 | -
5'-nucleotidase (UMP) | H2O + UMP => Phosphate + Uridine | cytosol | 3.1.3.5 | WP_055732260.1 or WP_055732681.1 or WP_055734326.1 or WP_055734401.1 or WP_055734968.1 | -
Uridine kinase (GTP:Uridine) | GTP + Uridine => GDP + H+ + UMP | cytosol | 2.7.1.48 | WP_055731532.1 | -
UMP kinase | ATP + UMP <=> ADP + UDP | cytosol | 2.7.4.4 | WP_055732077.1 or WP_055734908.1 | -
Xanthine phosphoribosyltransferase | 5-Phospho-alpha-D-ribose 1-diphosphate + Xanthine => Diphosphate + Xanthosine 5'-phosphate | cytosol | 2.4.2.8 | WP_055734488.1 | -
5'-nucleotidase (XMP) | H2O + Xanthosine 5'-phosphate => Phosphate + Xanthosine | cytosol | 3.1.3.5 | WP_055732260.1 or WP_055732681.1 or WP_055734968.1 | -
Xanthosine hydrolase | H2O + Xanthosine => D-Ribose + Xanthine | cytosol | 3.2.2.1 | WP_055734485.1 | -
Insosine kinase | ATP + Inosine => ADP + H+ + IMP | cytosol | 2.7.1.73 | WP_055731375.1 | -
Cytosine deaminase | Cytosine + H+ + H2O => Ammonium + Uracil | cytosol | 3.5.4.1 | WP_055733778.1 or WP_083481522.1 | -
Cytidylate kinase (CMP) | ATP + CMP <=> ADP + CDP | cytosol | 2.7.4.25 | WP_055732077.1 | -
Nucleoside-diphosphate kinase (ATP:CDP) | ATP + CDP <=> ADP + CTP | cytosol | 2.7.4.6 | WP_055731853.1 or WP_055734862.1 | -
Nucleoside-triphosphatase (CTP) | CTP + H2O => CDP + H+ + Phosphate | cytosol | 3.6.1.5 | WP_055734010.1 | -
Ribonucleoside-diphosphate reductase (CDP) | CDP + Reduced thioredoxin => DCDP + H2O + Oxidized thioredoxin | cytosol | 1.17.4.1 | WP_055733641.1 or WP_055735087.1 or (WP_055732219.1 and WP_055732220.1) or (WP_055732219.1 and WP_055732220.1 and WP_055733641.1) or (WP_055732219.1 and WP_055732220.1 and WP_055735087.1) | -
Cytidylate kinase (dCMP) | ATP + DCMP <=> ADP + DCDP | cytosol | 2.7.4.25 | WP_055732077.1 | -
Nucleoside-diphosphate kinase (ATP:dCDP) | ATP + DCDP <=> ADP + DCTP | cytosol | 2.7.4.6 | WP_055731853.1 or WP_055734862.1 | -
DCTP deaminase | DCTP + H+ + H2O => DUTP + Ammonium | cytosol | 3.5.4.13 | WP_055731405.1 | -
DUTP diphosphatase | DUTP + H2O => DUMP + H+ + Diphosphate | cytosol | 3.6.1.23 | WP_055733592.1 | -
5'-nucleotidase (dUMP) | DUMP + H2O => Deoxyuridine + Phosphate | cytosol | 3.1.3.89 | WP_055732260.1 or WP_055732681.1 or WP_055734326.1 or WP_055734401.1 or WP_055734968.1 | -
Deoxyuridine kinase (ATP:Deoxyuridine) | ATP + Deoxyuridine => ADP + DUMP + H+ | cytosol | 2.7.1.21 | WP_055732065.1 | -
Thymidylate synthase | DUMP + 5,10-Methylenetetrahydrofolate => 7,8-Dihydrofolate + DTMP | cytosol | 2.1.1.45 | WP_055734409.1 | -
DTMP kinase | ATP + DTMP <=> ADP + DTDP | cytosol | 2.7.4.9 | WP_055731543.1 | -
Nucleoside-diphosphate kinase (ATP:dTDP) | ATP + DTDP <=> ADP + DTTP | cytosol | 2.7.4.6 | WP_055731853.1 or WP_055734862.1 | -
Nucleoside triphosphate pyrophosphorylase (dttp) | DTTP + H2O => DTMP + H+ + Diphosphate | cytosol | 3.6.1.19 | WP_055732352.1 | -
5'-nucleotidase (dTMP) | DTMP + H2O => Phosphate + Thymidine | cytosol | 3.1.3.89 | WP_055732260.1 or WP_055732681.1 or WP_055734326.1 or WP_055734401.1 or WP_055734968.1 | -
Thymidine kinase (ATP:thymidine) | ATP + Thymidine => ADP + DTMP + H+ | cytosol | 2.7.1.21 | WP_055732065.1 | -
Uridylate kinase (dUMP) | ATP + DUMP <=> ADP + DUDP | cytosol | 2.7.4.9 | WP_055734908.1 | -
Nucleoside-diphosphate kinase (ATP:dUDP) | ATP + DUDP <=> ADP + DUTP | cytosol | 2.7.4.6 | WP_055731853.1 or WP_055734862.1 | -
Nucleoside triphosphate pyrophosphorylase (dctp) | DCTP + H2O => DCMP + H+ + Diphosphate | cytosol | 3.6.1.65 | WP_055732352.1 | -
5'-nucleotidase (dCMP) | DCMP + H2O => Deoxycytidine + Phosphate | cytosol | 3.1.3.89 | WP_055732260.1 or WP_055732681.1 or WP_055734968.1 | -
Deoxycytidine deaminase | Deoxycytidine + H+ + H2O => Deoxyuridine + Ammonium | cytosol | 3.5.4.5 | WP_055731455.1 | -
Nucleoside triphosphate pyrophosphorylase (ctp) | CTP + H2O => CMP + H+ + Diphosphate | cytosol | 3.6.1.8 | WP_055732352.1 | -
Ribonucleoside triphosphate reductase  CTP | CTP + Reduced thioredoxin => DCTP + H2O + Oxidized thioredoxin | cytosol | 1.17.4.2 | WP_055731698.1 | -
Ribonucleoside-triphosphate reductase (CTP) (flavodoxin) | CTP + Flavodoxin (reduced) - obsolete => DCTP + H2O + Flavodoxin (oxidized) - obsolete | cytosol | - | (WP_055731698.1 and WP_055731734.1) or (WP_055731698.1 and WP_055734384.1) or (WP_055731697.1 and WP_055731698.1 and WP_055731734.1 and WP_055734667.1) or (WP_055731697.1 and WP_055731698.1 and WP_055734384.1 and WP_055734667.1) | -
Ribonucleoside-triphosphate reductase (CTP) (flavodoxin) | CTP + 2 Flavodoxin reduced + 2 H+ => DCTP + 2 Flavodoxin semi oxidized + H2O | cytosol | - | (WP_055731698.1 and WP_055731734.1) or (WP_055731698.1 and WP_055734384.1) or (WP_055731697.1 and WP_055731698.1 and WP_055731734.1 and WP_055734667.1) or (WP_055731697.1 and WP_055731698.1 and WP_055734384.1 and WP_055734667.1) | -
Diguanylate cyclase | 2 GTP => 2 Diphosphate + Cyclic diguanosine monophosphate | cytosol | - | WP_055731373.1 or WP_055731508.1 or WP_055731691.1 or WP_055732041.1 or WP_055732632.1 or WP_055733051.1 or WP_055733086.1 or WP_055733378.1 or WP_055733433.1 or WP_055733449.1 or WP_055733638.1 or WP_055734640.1 or WP_055734643.1 or WP_055734889.1 or WP_055734922.1 or WP_083481556.1 or WP_083481665.1 | -
GTP amine hydrolysis (spontaneous) | GTP + H+ + H2O => Ammonium + XTP | cytosol | - | none (spontaneous) | -
Nucleoside triphosphate pyrophosphorylase (xtp) | H2O + XTP => H+ + Diphosphate + Xanthosine 5'-phosphate | cytosol | 3.6.1.66 | WP_055734369.1 | -
Guanylate cyclase | GTP => 3',5'-Cyclic GMP + Diphosphate | cytosol | 4.6.1.2 | WP_055732121.1 | -
3',5'-cyclic-nucleotide phosphodiesterase | 3',5'-Cyclic GMP + H2O => GMP + H+ | cytosol | 3.1.4.35 | WP_055731696.1 or WP_083481767.1 | -
Linear diguanylate phosphodiesterase | H2O + 5-Phosphoguanylyl(3->5)guanosine => 2 GMP + H+ | cytosol | - | - | -
Nucleoside-diphosphate kinase (ATP:GDP) | ATP + GDP <=> ADP + GTP | cytosol | 2.7.4.6 | WP_055731853.1 or WP_055734862.1 | -
Nucleoside-diphosphate kinase (ATP:UDP) | ATP + UDP <=> ADP + UTP | cytosol | 2.7.4.6 | WP_055731853.1 or WP_055734862.1 | -
Nucleoside triphosphate pyrophosphorylase (utp) | H2O + UTP => H+ + Diphosphate + UMP | cytosol | 3.6.1.8 | WP_055732352.1 | -
Ribonucleoside triphosphate reductase  UTP | Reduced thioredoxin + UTP => DUTP + H2O + Oxidized thioredoxin | cytosol | 1.17.4.2 | WP_055731698.1 | -
Ribonucleoside-triphosphate reductase (UTP) (flavodoxin) | UTP + Flavodoxin (reduced) - obsolete => DUTP + H2O + Flavodoxin (oxidized) - obsolete | cytosol | - | (WP_055731698.1 and WP_055731734.1) or (WP_055731698.1 and WP_055734384.1) or (WP_055731697.1 and WP_055731698.1 and WP_055731734.1 and WP_055734667.1) or (WP_055731697.1 and WP_055731698.1 and WP_055734384.1 and WP_055734667.1) | -
Ribonucleoside-triphosphate reductase (UTP) (flavodoxin) | 2 Flavodoxin reduced + 2 H+ + UTP => DUTP + 2 Flavodoxin semi oxidized + H2O | cytosol | - | (WP_055731698.1 and WP_055731734.1) or (WP_055731698.1 and WP_055734384.1) or (WP_055731697.1 and WP_055731698.1 and WP_055731734.1 and WP_055734667.1) or (WP_055731697.1 and WP_055731698.1 and WP_055734384.1 and WP_055734667.1) | -
Nicotinate-nucleotide adenylyltransferase | ATP + H+ + Nicotinate D-ribonucleotide <=> Deamino-NAD+ + Diphosphate | cytosol | 2.7.7.18 | WP_055732293.1 or WP_083481708.1 | -
5'-nucleotidase (XMP) | H2O + Xanthosine 5'-phosphate => Phosphate + Xanthosine | periplasm | 3.1.3.5 | WP_055732260.1 | -
5'-nucleotidase (IMP) | H2O + IMP => Inosine + Phosphate | periplasm | 3.1.3.5 | WP_055732260.1 | -
5'-nucleotidase (dIMP) (periplasm) | DIMP + H2O => Deoxyinosine + Phosphate | periplasm | - | WP_055732260.1 | -
5'-nucleotidase (dUMP) | DUMP + H2O => Deoxyuridine + Phosphate | periplasm | 3.1.3.89 | WP_055732260.1 | -
5'-nucleotidase (UMP) | H2O + UMP => Phosphate + Uridine | periplasm | 3.1.3.5 | WP_055732260.1 | -
5'-nucleotidase (dCMP) | DCMP + H2O => Deoxycytidine + Phosphate | periplasm | 3.1.3.89 | WP_055732260.1 | -
5'-nucleotidase (CMP) | CMP + H2O => Cytidine + Phosphate | cytosol | 3.1.3.91 | WP_055732260.1 or WP_055732681.1 or WP_055734968.1 | -
Cytidine deaminase | Cytidine + H+ + H2O => Ammonium + Uridine | cytosol | 3.5.4.5 | WP_055731455.1 | -
Cytidine kinase (GTP) | Cytidine + GTP => CMP + GDP + H+ | cytosol | 2.7.1.48 | WP_055731532.1 | -
5'-nucleotidase (CMP) | CMP + H2O => Cytidine + Phosphate | periplasm | 3.1.3.91 | WP_055732260.1 | -
5'-nucleotidase (dTMP) | DTMP + H2O => Phosphate + Thymidine | periplasm | 3.1.3.89 | WP_055732260.1 | -
5'-nucleotidase (dAMP) | DAMP + H2O => Deoxyadenosine + Phosphate | periplasm | 3.1.3.89 | WP_055732260.1 | -
5'-nucleotidase (AMP) | AMP + H2O => Adenosine + Phosphate | cytosol | 3.1.3.5 | WP_055732260.1 or WP_055732681.1 or WP_055734968.1 | -
Adenosine deaminase | Adenosine + H+ + H2O => Inosine + Ammonium | cytosol | 3.5.4.4 | WP_055732561.1 or WP_055734932.1 | -
Adenosine kinase | Adenosine + ATP => ADP + AMP + H+ | cytosol | 2.7.1.74 | WP_055731853.1 | -
5'-nucleotidase (AMP) | AMP + H2O => Adenosine + Phosphate | periplasm | 3.1.3.5 | WP_055732260.1 | -
5'-nucleotidase (dGMP) | DGMP + H2O => Deoxyguanosine + Phosphate | periplasm | 3.1.3.89 | WP_055732260.1 | -
5'-nucleotidase (GMP) | GMP + H2O => Guanosine + Phosphate | periplasm | 3.1.3.5 | WP_055732260.1 | -
Nucleoside-triphosphatase (GTP) | GTP + H2O => GDP + H+ + Phosphate | cytosol | 3.6.5.6 | WP_055734010.1 | -
Nucleoside triphosphate pyrophosphorylase (gtp) | GTP + H2O => GMP + H+ + Diphosphate | cytosol | 3.6.1.8 | WP_055732352.1 or WP_055732791.1 | -
Nucleoside triphosphate pyrophosphorylase (atp) | ATP + H2O => AMP + H+ + Diphosphate | cytosol | 3.6.1.8 | WP_055732352.1 | -
Nucleoside triphosphate tripolyhydrolase | GTP + H2O => Guanosine + Inorganic triphosphate | cytosol | - | WP_055732226.1 or WP_055732653.1 | -
Ribonucleoside-diphosphate reductase (ADP) | ADP + Reduced thioredoxin => DADP + H2O + Oxidized thioredoxin | cytosol | 1.17.4.1 | WP_055733641.1 or WP_055735087.1 or (WP_055732219.1 and WP_055732220.1) or (WP_055732219.1 and WP_055732220.1 and WP_055733641.1) or (WP_055732219.1 and WP_055732220.1 and WP_055735087.1) | -
Deoxyadenylate kinase | ATP + DAMP <=> ADP + DADP | cytosol | 2.7.4.3 | WP_055731853.1 or WP_055734115.1 | -
Nucleoside-diphosphate kinase (ATP:dADP) | ATP + DADP <=> ADP + DATP | cytosol | 2.7.4.6 | WP_055731853.1 or WP_055734862.1 | -
DATP amine hydrolysis (spontaneous) | DATP + H+ + H2O => DITP + Ammonium | cytosol | - | none (spontaneous) | -
Nucleoside triphosphate pyrophosphorylase (ditp) | DITP + H2O => DIMP + H+ + Diphosphate | cytosol | 3.6.1.66 | WP_055734369.1 | -
5'-nucleotidase (dIMP) | DIMP + H2O => Deoxyinosine + Phosphate | cytosol | - | WP_055734968.1 | -
Nucleoside triphosphate pyrophosphorylase (datp) | DATP + H2O => DAMP + H+ + Diphosphate | cytosol | 3.6.1.19 | WP_055732352.1 | -
5'-nucleotidase (dAMP) | DAMP + H2O => Deoxyadenosine + Phosphate | cytosol | 3.1.3.89 | WP_055732260.1 or WP_055732681.1 or WP_055734968.1 | -
Deoxyadenosine deaminase | Deoxyadenosine + H+ + H2O => Deoxyinosine + Ammonium | cytosol | 3.5.4.4 | WP_055732561.1 or WP_055734932.1 | -
Ribonucleoside-diphosphate reductase (GDP) | GDP + Reduced thioredoxin => DGDP + H2O + Oxidized thioredoxin | cytosol | 1.17.4.1 | WP_055733641.1 or WP_055735087.1 or (WP_055732219.1 and WP_055732220.1) or (WP_055732219.1 and WP_055732220.1 and WP_055733641.1) or (WP_055732219.1 and WP_055732220.1 and WP_055735087.1) | -
Deoxyguanylate kinase (dGMP:ATP) | ATP + DGMP <=> ADP + DGDP | cytosol | 2.7.4.8 | WP_055733436.1 | -
Nucleoside-diphosphate kinase (ATP:dGDP) | ATP + DGDP <=> ADP + DGTP | cytosol | 2.7.4.6 | WP_055731853.1 or WP_055734862.1 | -
Nucleoside triphosphate pyrophosphorylase (dgtp) | DGTP + H2O => DGMP + H+ + Diphosphate | cytosol | 3.6.1.19 | WP_055732352.1 or WP_055732791.1 | -
5'-nucleotidase (dGMP) | DGMP + H2O => Deoxyguanosine + Phosphate | cytosol | 3.1.3.89 | WP_055732260.1 or WP_055732681.1 or WP_055734968.1 | -
Nucleoside triphosphate tripolyhydrolase | DGTP + H2O => Deoxyguanosine + Inorganic triphosphate | cytosol | 3.1.5.1 | WP_055732226.1 or WP_055732653.1 | -
Ribonucleoside-diphosphate reductase (UDP) | Reduced thioredoxin + UDP => DUDP + H2O + Oxidized thioredoxin | cytosol | 1.17.4.1 | WP_055733641.1 or WP_055735087.1 or (WP_055732219.1 and WP_055732220.1) or (WP_055732219.1 and WP_055732220.1 and WP_055733641.1) or (WP_055732219.1 and WP_055732220.1 and WP_055735087.1) | -
Ribonucleoside triphosphate reductase  ATP | ATP + Reduced thioredoxin => DATP + H2O + Oxidized thioredoxin | cytosol | 1.17.4.2 | WP_055731698.1 | -
Ribonucleoside-triphosphate reductase (ATP) (flavodoxin) | ATP + Flavodoxin (reduced) - obsolete => DATP + H2O + Flavodoxin (oxidized) - obsolete | cytosol | - | (WP_055731698.1 and WP_055731734.1) or (WP_055731698.1 and WP_055734384.1) or (WP_055731697.1 and WP_055731698.1 and WP_055731734.1 and WP_055734667.1) or (WP_055731697.1 and WP_055731698.1 and WP_055734384.1 and WP_055734667.1) | -
Ribonucleoside-triphosphate reductase (ATP) (flavodoxin) | ATP + 2 Flavodoxin reduced + 2 H+ => DATP + 2 Flavodoxin semi oxidized + H2O | cytosol | - | (WP_055731698.1 and WP_055731734.1) or (WP_055731698.1 and WP_055734384.1) or (WP_055731697.1 and WP_055731698.1 and WP_055731734.1 and WP_055734667.1) or (WP_055731697.1 and WP_055731698.1 and WP_055734384.1 and WP_055734667.1) | -
Ribonucleoside triphosphate reductase  GTP | GTP + Reduced thioredoxin => DGTP + H2O + Oxidized thioredoxin | cytosol | 1.17.4.2 | WP_055731698.1 | -
Ribonucleoside-triphosphate reductase (GTP) (flavodoxin) | GTP + Flavodoxin (reduced) - obsolete => DGTP + H2O + Flavodoxin (oxidized) - obsolete | cytosol | - | (WP_055731698.1 and WP_055731734.1) or (WP_055731698.1 and WP_055734384.1) or (WP_055731697.1 and WP_055731698.1 and WP_055731734.1 and WP_055734667.1) or (WP_055731697.1 and WP_055731698.1 and WP_055734384.1 and WP_055734667.1) | -
Ribonucleoside-triphosphate reductase (GTP) (flavodoxin) | 2 Flavodoxin reduced + GTP + 2 H+ => DGTP + 2 Flavodoxin semi oxidized + H2O | cytosol | - | (WP_055731698.1 and WP_055731734.1) or (WP_055731698.1 and WP_055734384.1) or (WP_055731697.1 and WP_055731698.1 and WP_055731734.1 and WP_055734667.1) or (WP_055731697.1 and WP_055731698.1 and WP_055734384.1 and WP_055734667.1) | -